Glycogen biosynthesis in Regulus satrapa

Class: Glycan biosynthesis. Proteins placed by automatic annotation (unreviewed entries).

Member: glycogen(starch) synthase (EC 2.4.1.11). Genes: Gys2 (REGSAT_R08226, A0A7K4X4V2)
  [(1->4)-alpha-D-glucosyl](n) + UDP-alpha-D-glucose = [(1->4)-alpha-D-glucosyl](n+1) + UDP + H(+) [RHEA:18549]
Member: UTP--glucose-1-phosphate uridylyltransferase (EC 2.7.7.9). Genes: Ugp2 (REGSAT_R03749, A0A7K4XDH3)
  alpha-D-glucose 1-phosphate + UTP + H(+) = UDP-alpha-D-glucose + diphosphate [RHEA:19889]
